Pathway: Purine metabolism - Aminobacter sp. MSH1
KEGG pathway amih00230
Organism: Aminobacter sp. MSH1 (Prokaryotes > Bacteria > Alphaproteobacteria > Aminobacter)
The steps and any description are KEGG's general ones. This genome's genes are matched to them by orthology.
Class: Metabolism > Nucleotide metabolism

## De novo purine biosynthesis, PRPP + glutamine => IMP (module M00048, complete in this genome)
Step 1: 5-Phospho-alpha-D-ribose 1-diphosphate + L-Glutamine => 5-Phosphoribosylamine. 5-Phosphoribosylamine + Diphosphate + L-Glutamate <=> L-Glutamine + 5-Phospho-alpha-D-ribose 1-diphosphate + H2O (R01072, EC 2.4.2.14). Catalysed by amidophosphoribosyltransferase: purF (CO731_04222).
Step 2: 5-Phosphoribosylamine => 5'-Phosphoribosylglycinamide. ATP + 5-Phosphoribosylamine + Glycine <=> ADP + Orthophosphate + 5'-Phosphoribosylglycinamide (R04144, EC 6.3.4.13). Catalysed by phosphoribosylamine---glycine ligase: purD (CO731_04589).
Step 3: 5'-Phosphoribosylglycinamide => 5'-Phosphoribosyl-N-formylglycinamide. 10-Formyltetrahydrofolate + 5'-Phosphoribosylglycinamide <=> Tetrahydrofolate + 5'-Phosphoribosyl-N-formylglycinamide (R04325, EC 2.1.2.2). Catalysed by phosphoribosylglycinamide formyltransferase 1: purN_2 (CO731_04172).
Step 4: 5'-Phosphoribosyl-N-formylglycinamide => 2-(Formamido)-N1-(5'-phosphoribosyl)acetamidine. ATP + 5'-Phosphoribosyl-N-formylglycinamide + L-Glutamine + H2O <=> ADP + Orthophosphate + 2-(Formamido)-N1-(5'-phosphoribosyl)acetamidine + L-Glutamate (R04463, EC 6.3.5.3). Catalysed by phosphoribosylformylglycinamidine synthase subunit PurS: CO731_03071; phosphoribosylformylglycinamidine synthase subunit PurQ / glutaminase: purQ (CO731_03069); phosphoribosylformylglycinamidine synthase subunit PurL: purL (CO731_03066).
Step 5: 2-(Formamido)-N1-(5'-phosphoribosyl)acetamidine => Aminoimidazole ribotide. ATP + 2-(Formamido)-N1-(5'-phosphoribosyl)acetamidine <=> ADP + Orthophosphate + Aminoimidazole ribotide (R04208, EC 6.3.3.1). Catalysed by phosphoribosylformylglycinamidine cyclo-ligase: purM (CO731_04171).
Step 6: Aminoimidazole ribotide => 5-Carboxyamino-1-(5-phospho-D-ribosyl)imidazole. ATP + Aminoimidazole ribotide + HCO3- <=> ADP + Orthophosphate + 5-Carboxyamino-1-(5-phospho-D-ribosyl)imidazole (R07404, EC 6.3.4.18). Catalysed by 5-(carboxyamino)imidazole ribonucleotide synthase: purK (CO731_01425).
Step 7: 5-Carboxyamino-1-(5-phospho-D-ribosyl)imidazole <=> 1-(5-Phospho-D-ribosyl)-5-amino-4-imidazolecarboxylate (R07405, EC 5.4.99.18). Catalysed by 5-(carboxyamino)imidazole ribonucleotide mutase: purE (CO731_01426).
Step 8: 1-(5-Phospho-D-ribosyl)-5-amino-4-imidazolecarboxylate <=> 1-(5'-Phosphoribosyl)-5-amino-4-(N-succinocarboxamide)-imidazole. ATP + 1-(5-Phospho-D-ribosyl)-5-amino-4-imidazolecarboxylate + L-Aspartate <=> ADP + Orthophosphate + 1-(5'-Phosphoribosyl)-5-amino-4-(N-succinocarboxamide)-imidazole (R04591, EC 6.3.2.6). Catalysed by phosphoribosylaminoimidazole-succinocarboxamide synthase: purC (CO731_03072).
Step 9: 1-(5'-Phosphoribosyl)-5-amino-4-(N-succinocarboxamide)-imidazole <=> 1-(5'-Phosphoribosyl)-5-amino-4-imidazolecarboxamide. 1-(5'-Phosphoribosyl)-5-amino-4-(N-succinocarboxamide)-imidazole <=> Fumarate + 1-(5'-Phosphoribosyl)-5-amino-4-imidazolecarboxamide (R04559, EC 4.3.2.2). Catalysed by adenylosuccinate lyase: purB (CO731_03860).
Step 10: 1-(5'-Phosphoribosyl)-5-amino-4-imidazolecarboxamide => 1-(5'-Phosphoribosyl)-5-formamido-4-imidazolecarboxamide. 10-Formyltetrahydrofolate + 1-(5'-Phosphoribosyl)-5-amino-4-imidazolecarboxamide <=> Tetrahydrofolate + 1-(5'-Phosphoribosyl)-5-formamido-4-imidazolecarboxamide (R04560, EC 2.1.2.3). Catalysed by phosphoribosylaminoimidazolecarboxamide formyltransferase / IMP cyclohydrolase: purH (CO731_01189).
Step 11: 1-(5'-Phosphoribosyl)-5-formamido-4-imidazolecarboxamide <=> IMP. IMP + H2O <=> 1-(5'-Phosphoribosyl)-5-formamido-4-imidazolecarboxamide (R01127, EC 3.5.4.10). Catalysed by phosphoribosylaminoimidazolecarboxamide formyltransferase / IMP cyclohydrolase: purH.

## Adenine ribonucleotide degradation, AMP => Urate (module M00958, complete in this genome)
Step 1: AMP => IMP. Reaction R00181. No gene is listed for this step.
Step 2: IMP => Inosine. IMP + H2O <=> Inosine + Orthophosphate (R01126, EC 3.1.3.5). Catalysed by 5'/3'-nucleotidase: surE (CO731_03747); 5'-nucleotidase / UDP-sugar diphosphatase: yfkN_1 (CO731_02151).
Step 3: From the substrate of step 1: AMP => Adenosine. AMP + H2O <=> Adenosine + Orthophosphate (R00183, EC 3.1.3.5). Catalysed by 5'/3'-nucleotidase: surE; 5'-nucleotidase / UDP-sugar diphosphatase: yfkN_1.
Step 4: Adenosine => Inosine. Adenosine + H2O <=> Inosine + Ammonia (R01560, EC 3.5.4.4). Catalysed by adenosine deaminase: CO731_00128; purine-nucleoside/S-methyl-5'-thioadenosine phosphorylase / adenosine deaminase: yfiH (CO731_02427).
Step 5: Inosine <=> Hypoxanthine. Inosine + Orthophosphate <=> Hypoxanthine + alpha-D-Ribose 1-phosphate (R01863, EC 2.4.2.1). Catalysed by purine-nucleoside phosphorylase: xapA (CO731_00134); purine-nucleoside phosphorylase: deoD (CO731_03640); purine-nucleoside/S-methyl-5'-thioadenosine phosphorylase / adenosine deaminase: yfiH.
Step 6: Hypoxanthine => Xanthine. Hypoxanthine + NAD+ + H2O <=> Xanthine + NADH + H+ (R01768, EC 1.17.1.4). Catalysed by xanthine dehydrogenase small subunit: pucE (CO731_02032); xanthine dehydrogenase large subunit: xdhA (CO731_02033).
Step 7: Xanthine => Urate. Xanthine + NAD+ + H2O <=> Urate + NADH + H+ (R02103, EC 1.17.1.4). Catalysed by xanthine dehydrogenase small subunit: pucE; xanthine dehydrogenase large subunit: xdhA.

## Guanine ribonucleotide biosynthesis, IMP => GDP,GTP (module M00050, complete in this genome)
Step 1: IMP => Xanthosine 5'-phosphate. IMP + NAD+ + H2O <=> Xanthosine 5'-phosphate + NADH + H+ (R01130, EC 1.1.1.205). Catalysed by IMP dehydrogenase: guaB (CO731_03990).
Step 2: Xanthosine 5'-phosphate => GMP. ATP + Xanthosine 5'-phosphate + Ammonia <=> AMP + Diphosphate + GMP (R01230, EC 6.3.5.2). Catalysed by GMP synthase (glutamine-hydrolysing): CO731_01142, guaA_1 (CO731_04725). Alternatively: ATP + Xanthosine 5'-phosphate + L-Glutamine + H2O <=> AMP + Diphosphate + GMP + L-Glutamate (R01231, EC 6.3.5.2). Catalysed by GMP synthase (glutamine-hydrolysing): CO731_01142, guaA_1.
Step 3: GMP <=> GDP. ATP + GMP <=> ADP + GDP (R00332, EC 2.7.4.8). Catalysed by guanylate kinase: gmk (CO731_04203).
Step 4: GDP <=> GTP. ATP + GDP <=> ADP + GTP (R00330, EC 2.7.4.6). Catalysed by nucleoside-diphosphate kinase: ndk (CO731_04180).

## Adenine ribonucleotide biosynthesis, IMP => ADP,ATP (module M00049, complete in this genome)
Step 1: IMP => N6-(1,2-Dicarboxyethyl)-AMP. GTP + IMP + L-Aspartate <=> GDP + Orthophosphate + N6-(1,2-Dicarboxyethyl)-AMP (R01135, EC 6.3.4.4). Catalysed by adenylosuccinate synthase: purA (CO731_01343).
Step 2: N6-(1,2-Dicarboxyethyl)-AMP => AMP. N6-(1,2-Dicarboxyethyl)-AMP <=> Fumarate + AMP (R01083, EC 4.3.2.2). Catalysed by adenylosuccinate lyase: purB.
Step 3: AMP <=> ADP. ATP + AMP <=> 2 ADP (R00127, EC 2.7.4.3). Catalysed by adenylate kinase: adk (CO731_03556).
Step 4: ADP <=> ATP. ATP + NDP <=> ADP + Nucleoside triphosphate (R00331, EC 2.7.4.6). Catalysed by nucleoside-diphosphate kinase: ndk.

## Guanine ribonucleotide degradation, GMP => Urate (module M00959, complete in this genome)
Step 1: GMP => Guanosine. GMP + H2O <=> Guanosine + Orthophosphate (R01227, EC 3.1.3.5). Catalysed by 5'/3'-nucleotidase: surE; 5'-nucleotidase / UDP-sugar diphosphatase: yfkN_1.
Step 2: Guanosine <=> Guanine. Guanosine + Orthophosphate <=> Guanine + alpha-D-Ribose 1-phosphate (R02147, EC 2.4.2.1). Catalysed by purine-nucleoside phosphorylase: xapA; purine-nucleoside phosphorylase: deoD; purine-nucleoside/S-methyl-5'-thioadenosine phosphorylase / adenosine deaminase: yfiH.
Step 3: Guanine => Xanthine. Guanine + H2O <=> Xanthine + Ammonia (R01676, EC 3.5.4.3). Catalysed by guanine deaminase: guaD_2 (CO731_02041), guaD_3 (CO731_02642).
Step 4: Xanthine => Urate. Reaction R02103 (pucE, xdhA), as in step 7 of module M00958.

## Deoxyribonucleotide biosynthesis, ADP/GDP/CDP/UDP => dATP/dGTP/dCTP/dUTP (module M00053, partly present)
Step 1: ADP => dADP. dADP + Thioredoxin disulfide + H2O <=> Thioredoxin + ADP (R02017, EC 1.17.4.1). Catalysed by ribonucleoside-diphosphate reductase alpha chain: nrdJ (CO731_03832).
Step 2: dADP <=> dATP. ATP + dADP <=> ADP + dATP (R01137, EC 2.7.4.6). Catalysed by nucleoside-diphosphate kinase: ndk.
Step 3: New starting compound: GDP => dGDP. dGDP + Thioredoxin disulfide + H2O <=> GDP + Thioredoxin (R02019, EC 1.17.4.1). Catalysed by ribonucleoside-diphosphate reductase alpha chain: nrdJ.
Step 4: dGDP <=> dGTP. ATP + dGDP <=> ADP + dGTP (R01857, EC 2.7.4.6). Catalysed by nucleoside-diphosphate kinase: ndk.
Step 5: New starting compound: CDP => dCDP. dCDP + Thioredoxin disulfide + H2O <=> Thioredoxin + CDP (R02024, EC 1.17.4.1). Catalysed by ribonucleoside-diphosphate reductase alpha chain: nrdJ.
Step 6: dCDP => dCTP. ATP + dCDP <=> ADP + dCTP (R02326, EC 2.7.4.6). Catalysed by nucleoside-diphosphate kinase: ndk.
Step 7: New starting compound: UDP => dUDP. dUDP + Thioredoxin disulfide + H2O <=> Thioredoxin + UDP (R02018, EC 1.17.4.1). Catalysed by ribonucleoside-diphosphate reductase alpha chain: nrdJ.
Step 8: dUDP => dUTP. ATP + dUDP <=> ADP + dUTP (R02331, EC 2.7.4.6). Catalysed by nucleoside-diphosphate kinase: ndk.

## Purine degradation, xanthine => urea (module M00546, partly present)
Step 1: Xanthine => Urate. Reaction R02103 (pucE, xdhA), as in step 7 of module M00958.
Step 2: Urate => 5-Hydroxyisourate. Urate + NADH + H+ + Oxygen <=> 5-Hydroxyisourate + NAD+ + H2O (R09514, EC 1.14.13.113). Catalysed by FAD-dependent urate hydroxylase: CO731_00347, CO731_05352.
Step 3: 5-Hydroxyisourate => 5-Hydroxy-2-oxo-4-ureido-2,5-dihydro-1H-imidazole-5-carboxylate. 5-Hydroxyisourate + H2O <=> 5-Hydroxy-2-oxo-4-ureido-2,5-dihydro-1H-imidazole-5-carboxylate (R06601, EC 3.5.2.17). Catalysed by 5-hydroxyisourate hydrolase: pucM (CO731_02031).
Step 4: 5-Hydroxy-2-oxo-4-ureido-2,5-dihydro-1H-imidazole-5-carboxylate => (S)-Allantoin. Reaction R06604. No gene is listed for this step.
Step 5: (S)-Allantoin <=> Allantoate. (S)-Allantoin + H2O <=> Allantoate (R02425, EC 3.5.2.5). Catalysed by allantoinase: allB (CO731_00700); allantoinase: uao_1 (CO731_00629), uao_2 (CO731_02030), CO731_05525.
Step 6: Allantoate <=> Urea. Reaction R02422. No gene is listed for this step.

## Further reactions
  D-Ribose 5-phosphate => 5-Phospho-alpha-D-ribose 1-diphosphate. ATP + D-Ribose 5-phosphate <=> AMP + 5-Phospho-alpha-D-ribose 1-diphosphate (R01049, EC 2.7.6.1). Catalysed by ribose-phosphate pyrophosphokinase: prs (CO731_02424).
  1-(5'-Phosphoribosyl)-5-amino-4-imidazolecarboxamide <=> 5-Amino-4-imidazolecarboxyamide. 1-(5'-Phosphoribosyl)-5-amino-4-imidazolecarboxamide + Diphosphate <=> 5-Amino-4-imidazolecarboxyamide + 5-Phospho-alpha-D-ribose 1-diphosphate (R04378, EC 2.4.2.7). Catalysed by adenine phosphoribosyltransferase: apt (CO731_02409).
  AMP => Adenine. AMP + H2O <=> Adenine + D-Ribose 5-phosphate (R00182, EC 3.2.2.4). Catalysed by AMP nucleosidase: amn (CO731_04385).
  Adenine => Hypoxanthine. Adenine + H2O <=> Hypoxanthine + Ammonia (R01244, EC 3.5.4.2). Catalysed by adenine deaminase: adeC (CO731_03815).
  Hypoxanthine => IMP. IMP + Diphosphate <=> Hypoxanthine + 5-Phospho-alpha-D-ribose 1-diphosphate (R01132, EC 2.4.2.8). Catalysed by hypoxanthine phosphoribosyltransferase: hpt (CO731_01731).
  Adenine <=> Deoxyadenosine. Deoxyadenosine + Orthophosphate <=> Adenine + 2-Deoxy-D-ribose 1-phosphate (R02557, EC 2.4.2.1). Catalysed by purine-nucleoside phosphorylase: xapA; purine-nucleoside phosphorylase: deoD.
  dAMP <=> dADP. ATP + dAMP <=> ADP + dADP (R01547, EC 2.7.4.3). Catalysed by adenylate kinase: adk.
  dAMP <=> Deoxyadenosine. dAMP + H2O <=> Deoxyadenosine + Orthophosphate (R02088, EC 3.1.3.5, 3.1.3.89). Catalysed by 5'/3'-nucleotidase: surE; 5'-nucleotidase: CO731_04257; 5'-nucleotidase / UDP-sugar diphosphatase: yfkN_1.
  Deoxyadenosine => Deoxyinosine. Deoxyadenosine + H2O <=> Deoxyinosine + Ammonia (R02556, EC 3.5.4.4). Catalysed by adenosine deaminase: CO731_00128.
  Deoxyinosine <=> Hypoxanthine. Deoxyinosine + Orthophosphate <=> Hypoxanthine + 2-Deoxy-D-ribose 1-phosphate (R02748, EC 2.4.2.1). Catalysed by purine-nucleoside phosphorylase: xapA; purine-nucleoside phosphorylase: deoD.
  AMP <=> Adenine. AMP + Diphosphate <=> Adenine + 5-Phospho-alpha-D-ribose 1-diphosphate (R00190, EC 2.4.2.7). Catalysed by adenine phosphoribosyltransferase: apt.
  Adenosine <=> Adenine. Adenosine + Orthophosphate <=> Adenine + alpha-D-Ribose 1-phosphate (R01561, EC 2.4.2.1). Catalysed by purine-nucleoside phosphorylase: xapA; purine-nucleoside phosphorylase: deoD; purine-nucleoside/S-methyl-5'-thioadenosine phosphorylase / adenosine deaminase: yfiH.
  Xanthine => Xanthosine 5'-phosphate. Xanthosine 5'-phosphate + Diphosphate <=> Xanthine + 5-Phospho-alpha-D-ribose 1-diphosphate (R02142, EC 2.4.2.22, 2.4.2.8). Catalysed by hypoxanthine phosphoribosyltransferase: hpt; xanthine phosphoribosyltransferase: gpt (CO731_03830).
  Xanthosine 5'-phosphate => Xanthosine. Xanthosine 5'-phosphate + H2O <=> Xanthosine + Orthophosphate (R02719, EC 3.1.3.5). Catalysed by 5'/3'-nucleotidase: surE; 5'-nucleotidase / UDP-sugar diphosphatase: yfkN_1.
  Xanthosine <=> Xanthine. Xanthosine + Orthophosphate <=> Xanthine + alpha-D-Ribose 1-phosphate (R02297, EC 2.4.2.1). Catalysed by purine-nucleoside phosphorylase: xapA; purine-nucleoside phosphorylase: deoD.
  (S)-Allantoin <=> (R)(-)-Allantoin (R03925, EC 5.1.99.3). Catalysed by allantoin racemase: CO731_00627, CO731_01241.
  (S)-Ureidoglycine => (S)-Ureidoglycolate. (S)-Ureidoglycine + H2O <=> (S)-Ureidoglycolate + Ammonia (R05554, EC 3.5.3.26). Catalysed by (S)-ureidoglycine aminohydrolase: CO731_02029.
  (S)-Ureidoglycolate <=> Urea + Glyoxylate. (S)-Ureidoglycolate <=> Glyoxylate + Urea (R00776, EC 4.3.2.3). Catalysed by ureidoglycolate lyase: allA (CO731_02028).
  Urea => HCO3- + Ammonia. Urea + 2 H2O <=> HCO3- + 2 Ammonia (R13420, EC 3.5.1.5). Catalysed by urease subunit alpha: ureC1 (CO731_00422), ureC_1 (CO731_01941), ureC_2 (CO731_04510); urease subunit beta: ureB1 (CO731_00421); urease subunit gamma: ureA_1 (CO731_00419); urease subunit gamma/beta: ureA_2 (CO731_01940), ureA_3 (CO731_04511).
  Carbamoyl phosphate => HCO3- + Ammonia. ATP + Ammonia + HCO3- <=> ADP + Carbamoyl phosphate + H2O (R00150, EC 2.7.2.2). Catalysed by carbamate kinase: arcC1_1 (CO731_03187), arcC1_2 (CO731_03223).
  ATP => AMP. ATP + H2O <=> AMP + Diphosphate (R00087, EC 3.6.1.9). Catalysed by nucleoside triphosphate diphosphatase: mazG (CO731_03398).
  ATP => 3',5'-Cyclic AMP. ATP <=> 3',5'-Cyclic AMP + Diphosphate (R00089, EC 4.6.1.1). Catalysed by adenylate cyclase: hilA_1 (CO731_02851).
  Guanine => GMP. GMP + Diphosphate <=> Guanine + 5-Phospho-alpha-D-ribose 1-diphosphate (R01229, EC 2.4.2.22, 2.4.2.8). Catalysed by hypoxanthine phosphoribosyltransferase: hpt; xanthine phosphoribosyltransferase: gpt.
  dGTP => dGMP. dGTP + H2O <=> dGMP + Diphosphate (R01855, EC 3.6.1.-). Catalysed by XTP/dITP diphosphohydrolase: CO731_00099.
  dGMP <=> Deoxyguanosine. dGMP + H2O <=> Deoxyguanosine + Orthophosphate (R01968, EC 3.1.3.5, 3.1.3.89). Catalysed by 5'/3'-nucleotidase: surE; 5'-nucleotidase: CO731_04257; 5'-nucleotidase / UDP-sugar diphosphatase: yfkN_1.
  dGMP <=> dGDP. ATP + dGMP <=> ADP + dGDP (R02090, EC 2.7.4.8). Catalysed by guanylate kinase: gmk.
  N6-Succino-2-amino-2'-deoxyadenylate => dZMP. N6-Succino-2-amino-2'-deoxyadenylate <=> dZMP + Fumarate (R12851, EC 4.3.2.2). Catalysed by adenylosuccinate lyase: purB.
  dZMP => dZDP. dZMP + ATP <=> dZDP + ADP (R12852, EC 2.7.4.8). Catalysed by guanylate kinase: gmk.
  dZDP => dZTP. dZDP + ATP <=> dZTP + ADP (R12853, EC 2.7.4.6). Catalysed by nucleoside-diphosphate kinase: ndk.
  Deoxyguanosine <=> Guanine. Deoxyguanosine + Orthophosphate <=> Guanine + 2-Deoxy-D-ribose 1-phosphate (R01969, EC 2.4.2.1). Catalysed by purine-nucleoside phosphorylase: xapA; purine-nucleoside phosphorylase: deoD.
  dGTP => Deoxyguanosine. dGTP + H2O <=> Deoxyguanosine + Triphosphate (R01856, EC 3.1.5.1). Catalysed by dGTPase: dgt (CO731_03758).
  GTP => GMP. GTP + H2O <=> GMP + Diphosphate (R00426, EC 3.6.1.9). Catalysed by nucleoside triphosphate diphosphatase: mazG.
  GTP => Guanosine 3'-diphosphate 5'-triphosphate. ATP + GTP <=> AMP + Guanosine 3'-diphosphate 5'-triphosphate (R00429, EC 2.7.6.5). Catalysed by GTP diphosphokinase / guanosine-3',5'-bis(diphosphate) 3'-diphosphatase: rsh (CO731_04303); GTP pyrophosphokinase: ywaC (CO731_00684).
  Guanosine 3'-diphosphate 5'-triphosphate <=> Guanosine 3',5'-bis(diphosphate). Guanosine 3'-diphosphate 5'-triphosphate + H2O <=> Guanosine 3',5'-bis(diphosphate) + Orthophosphate (R03409, EC 3.6.1.11, 3.6.1.40). Catalysed by exopolyphosphatase / guanosine-5'-triphosphate,3'-diphosphate pyrophosphatase: ppx (CO731_03993), gppA (CO731_04140).
  Guanosine 3',5'-bis(diphosphate) <=> GDP. Guanosine 3',5'-bis(diphosphate) + H2O <=> GDP + Diphosphate (R00336, EC 3.1.7.2). Catalysed by GTP diphosphokinase / guanosine-3',5'-bis(diphosphate) 3'-diphosphatase: rsh.
  GTP => 3',5'-Cyclic GMP. GTP <=> 3',5'-Cyclic GMP + Diphosphate (R00434, EC 4.6.1.1). Catalysed by adenylate cyclase: hilA_1.
  IDP <=> ITP. ATP + IDP <=> ADP + ITP (R00722, EC 2.7.4.6). Catalysed by nucleoside-diphosphate kinase: ndk.
  ITP => IMP. ITP + H2O <=> IMP + Diphosphate (R00720, EC 3.6.1.66). Catalysed by XTP/dITP diphosphohydrolase: CO731_00099; nucleoside triphosphate diphosphatase: mazG.
  alpha-D-Ribose 1-phosphate <=> D-Ribose 5-phosphate (R01057, EC 5.4.2.2, 5.4.2.7). Catalysed by phosphoglucomutase: pgm (CO731_04474); phosphopentomutase: deoB (CO731_05270); phosphomannomutase / phosphoglucomutase: algC (CO731_04448).
  XTP => Xanthosine 5'-phosphate. XTP + H2O <=> Xanthosine 5'-phosphate + Diphosphate (R02720, EC 3.6.1.66). Catalysed by XTP/dITP diphosphohydrolase: CO731_00099.
  dIDP <=> dITP. ATP + dIDP <=> ADP + dITP (R03530, EC 2.7.4.6). Catalysed by nucleoside-diphosphate kinase: ndk.
  dITP => 2'-Deoxyinosine 5'-phosphate. dITP + H2O <=> 2'-Deoxyinosine 5'-phosphate + Diphosphate (R03531, EC 3.6.1.66). Catalysed by XTP/dITP diphosphohydrolase: CO731_00099.
  2',3'-Cyclic AMP => 3'-AMP. 2',3'-Cyclic AMP + H2O <=> 3'-AMP (R03537, EC 3.1.4.16). Catalysed by 2',3'-cyclic-nucleotide 2'-phosphodiesterase / 3'-nucleotidase: yfkN_2 (CO731_03626); 2',3'-cyclic-nucleotide 2'-phosphodiesterase: CO731_01407.
  3'-AMP => Adenosine. 3'-AMP + H2O <=> Adenosine + Orthophosphate (R01562, EC 3.1.3.6). Catalysed by 2',3'-cyclic-nucleotide 2'-phosphodiesterase / 3'-nucleotidase: yfkN_2; 5'/3'-nucleotidase: surE.
  2',3'-Cyclic GMP => Guanosine 3'-phosphate. 2',3'-Cyclic GMP + H2O <=> Guanosine 3'-phosphate (R05135, EC 3.1.4.16). Catalysed by 2',3'-cyclic-nucleotide 2'-phosphodiesterase / 3'-nucleotidase: yfkN_2; 2',3'-cyclic-nucleotide 2'-phosphodiesterase: CO731_01407.
  Guanosine 3'-phosphate => Guanosine. Guanosine 3'-phosphate + H2O <=> Guanosine + Orthophosphate (R02148, EC 3.1.3.6). Catalysed by 2',3'-cyclic-nucleotide 2'-phosphodiesterase / 3'-nucleotidase: yfkN_2; 5'/3'-nucleotidase: surE.
  Sulfate => Adenylyl sulfate. ATP + Sulfate <=> Diphosphate + Adenylyl sulfate (R00529, EC 2.7.7.4). Catalysed by bifunctional enzyme CysN/CysC: cysNC (CO731_04487); sulfate adenylyltransferase subunit 2: cysD (CO731_04488).
  Adenylyl sulfate => 3'-Phosphoadenylyl sulfate. ATP + Adenylyl sulfate <=> ADP + 3'-Phosphoadenylyl sulfate (R00509, EC 2.7.1.25). Catalysed by bifunctional enzyme CysN/CysC: cysNC.

## Modules complete in this genome
  De novo purine biosynthesis, PRPP + glutamine => IMP (M00048)
  Adenine ribonucleotide biosynthesis, IMP => ADP,ATP (M00049)
  Guanine ribonucleotide biosynthesis, IMP => GDP,GTP (M00050)
  PRPP biosynthesis, ribose-5P => PRPP (M00005)
  Guanine ribonucleotide degradation, GMP => Urate (M00959)
  Adenine ribonucleotide degradation, AMP => Urate (M00958)
